# Monobactam biosynthesis - Pyrolobus fumarii
KEGG pathway pfm00261
Organism: Pyrolobus fumarii (Prokaryotes > Archaea > Thermoproteota > Pyrolobus)
The steps and any description are KEGG's general ones. This genome's genes are matched to them by orthology.
Class: Metabolism > Biosynthesis of other secondary metabolites

Monobactams are beta-lactam antibiotics containing a monocyclic beta-lactam nucleus, which is structurally different from penicillin and cephalosporin core structures with another fused ring. This diagram shows biosynthesis of nocardicin A, a naturally occurring monobactam, via the pentapeptide formed by condensation of L-4-hydroxyphenylglycine (L-pHPG), L-arginine and L-serine. Other naturally occurring monobactams are also shown but the biosynthetic pathway is not yet fully characterized. Sulfazecin and other 3-aminomonobactamic acid derivatives are derived from serine or threonine, and tabtoxinine-beta-lactam is a phytotoxin. Aztreonam, a synthetic monobactam originally isolated as SQ 26,180 from Chromobacterium violaceum, is the first clinically used monobactam.

Reactions
* L-Aspartate => 4-Phospho-L-aspartate. ATP + L-Aspartate <=> ADP + 4-Phospho-L-aspartate (R00480, EC 2.7.2.4). Catalysed by aspartate kinase: Pyrfu_1317.
* Sulfate => Adenylyl sulfate. ATP + Sulfate <=> Diphosphate + Adenylyl sulfate (R00529, EC 2.7.7.4). Catalysed by sulfate adenylyltransferase: Pyrfu_0402.

Other genes on the map
* Pyrfu_0875: aspartate-semialdehyde dehydrogenase [K00133; EC 1.2.1.11]

Compounds on the reference map, across all species
S-Adenosyl-L-methionine; Pyruvate; L-Aspartate; Sulfate; L-Arginine; L-Serine; L-Tyrosine; L-Threonine; Adenylyl sulfate; L-Aspartate 4-semialdehyde; Isonocardicin A; 3-(4-Hydroxyphenyl)pyruvate; Nocardicin E; Nocardicin A; 4-Phospho-L-aspartate; (S)-4-Hydroxymandelate; 4-Hydroxyphenylglyoxylate; 2,3,4,5-Tetrahydrodipicolinate; N-Acetyl-L-2-amino-6-oxopimelate; L-4-Hydroxyphenylglycine; SQ 26180; Nocardicin C; Isonocardicin C; Nocardicin G; (2S,4S)-4-Hydroxy-2,3,4,5-tetrahydrodipicolinate; C20911; C20912; C20913; C20914; C20915; C20916; Tabtoxin; Tabtoxinine-beta-lactam; Isotabtoxin; Tabtoxinine-delta-lactam; N1-Acetyl-tabtoxinine-beta-lactam; Sulfazecin; MM 42842; 3alpha-Hydroxy-3-aminoacylmonobactamic acid

Related pathways
* Alanine, aspartate and glutamate metabolism; Glycine, serine and threonine metabolism; Lysine biosynthesis; Phenylalanine, tyrosine and tryptophan biosynthesis
